Glycine biosynthesis in Mycoplasma struthionis

Class: Amino-acid biosynthesis. Proteins placed by automatic annotation (unreviewed entries).

Sub-pathway: glycine from L-serine
Step 1 of 1: glycine hydroxymethyltransferase (EC 2.1.2.1). Genes: glyA (EGN60_00925, A0A3G8LFX6)
  (6R)-5,10-methylene-5,6,7,8-tetrahydrofolate + glycine + H2O = (6S)-5,6,7,8-tetrahydrofolate + L-serine [RHEA:15481]
